One subsystem of EMBL GEMs Actinoplanes rectilineatus NRRL B 16090, a genome-scale metabolic model of Actinoplanes rectilineatus NRRL B 16090: 35 reactions and 33 genes.
The model file names no subsystems; reactions are grouped by the subsystem or pathway that their identifiers have in BiGG, VMH, KEGG or MetaCyc, so a group may be only a fragment of its pathway.

- N2-Acetyl-L-ornithine + H2O → Acetate + Ornithine in the cytosol. Acetylornithine deacetylase (EC 3.5.1.16), encoded by WP_045745761.1.
- Carbamoyl phosphate + Ornithine ⇌ L-Citrulline + H+ + Phosphate in the cytosol. Ornithine carbamoyltransferase (EC 2.1.3.3), encoded by WP_045743143.1.
- L-Aspartate + ATP + L-Citrulline → AMP + N(omega)-(L-Arginino)succinate + H+ + Diphosphate in the cytosol. Argininosuccinate synthase (EC 6.3.4.5), encoded by WP_045743140.1.
- N(omega)-(L-Arginino)succinate ⇌ L-Arginine + Fumarate in the cytosol. Argininosuccinate lyase (EC 4.3.2.1), encoded by WP_045743138.1.
- Ornithine → Ammonium + L-Proline in the cytosol. Ornithine cyclodeaminase (EC 4.3.1.12), encoded by WP_045739934.1.
- FAD + L-Proline → 1-Pyrroline-5-carboxylate + FADH2 + H+ in the cytosol. Proline dehydrogenase (EC 1.5.99.8), encoded by WP_045740129.1 or WP_045743778.1 or WP_045744145.1 or WP_045748059.1.
- 1-Pyrroline-5-carboxylate + 2 H2O + NAD+ → L-Glutamate + H+ + NADH in the cytosol. 1-pyrroline-5-carboxylate dehydrogenase (EC 1.5.1.12), encoded by WP_045743778.1 or WP_045744145.1 or WP_045748059.1.
- Acetyl-CoA + L-Glutamate → N-Acetyl-L-glutamate + CoA + H+ in the cytosol. N-acetylglutamate synthase (EC 2.3.1.1), encoded by WP_045743146.1 or WP_045747685.1.
- N-Acetyl-L-glutamate + ATP → N-Acetyl-L-glutamyl 5-phosphate + ADP in the cytosol. Acetylglutamate kinase (EC 2.7.2.8), encoded by WP_045743145.1.
- N-Acetyl-L-glutamate 5-semialdehyde + NADP+ + Phosphate ⇌ N-Acetyl-L-glutamyl 5-phosphate + H+ + NADPH in the cytosol. N-acetyl-g-glutamyl-phosphate reductase (EC 1.2.1.38), encoded by WP_045743147.1.
- N2-Acetyl-L-ornithine + 2-Oxoglutarate ⇌ N-Acetyl-L-glutamate 5-semialdehyde + L-Glutamate in the cytosol. Acetylornithine transaminase (EC 2.6.1.11), encoded by WP_045743144.1 or WP_045743984.1.
- N-Acetyl-L-glutamate 5-semialdehyde + H2O → Acetate + L-Glutamate 5-semialdehyde in the cytosol. N-acetylornithine deacetylase, encoded by WP_045745761.1.
- L-Glutamate 5-semialdehyde → 1-Pyrroline-5-carboxylate + H+ + H2O in the cytosol. L-glutamate 5-semialdehyde dehydratase (spontaneous), spontaneous (no gene).
- 1-Pyrroline-5-carboxylate + 2 H+ + NADPH → NADP+ + L-Proline in the cytosol. Pyrroline-5-carboxylate reductase (EC 1.5.1.2), encoded by WP_045748158.1.
- 1-Pyrroline-5-carboxylate + 2 H+ + NADH → NAD+ + L-Proline in the cytosol. Pyrroline-5-carboxylate reductase(nadh) (EC 1.5.99.8), encoded by WP_045748158.1.
- ATP + L-Glutamate → ADP + L-Glutamate 5-phosphate in the cytosol. Glutamate 5-kinase (EC 2.7.2.11), encoded by WP_045745225.1.
- L-Glutamate 5-phosphate + H+ + NADPH → L-Glutamate 5-semialdehyde + NADP+ + Phosphate in the cytosol. Glutamate-5-semialdehyde dehydrogenase (EC 1.2.1.41), encoded by WP_045745226.1.
- L-Glutamate 5-phosphate + H+ + NADH → L-Glutamate 5-semialdehyde + NAD+ + Phosphate in the cytosol. Glutamate 5 semialdehyde dehydrogenase (EC 1.2.1.41), encoded by WP_045745226.1.
- L-Glutamate + 2-keto-4-methylthiobutyrate → 2-Oxoglutarate + L-Methionine in the cytosol. 2-keto-4-methylthiobutyrate transamination (EC 2.6.1.5, 2.6.1.57), encoded by WP_052721031.1.
- 4-Aminobutanoate + 2-Oxoglutarate → L-Glutamate + Succinic semialdehyde in the cytosol. 4-aminobutyrate transaminase (EC 2.6.1.19), encoded by WP_045743984.1 or WP_045747451.1 or WP_083448871.1.
- H2O + NAD+ + Succinic semialdehyde → 2 H+ + NADH + Succinate in the cytosol. Succinate-semialdehyde dehydrogenase (NAD) (EC 1.2.1.24), encoded by WP_083449388.1.
- H2O + NADP+ + Succinic semialdehyde → 2 H+ + NADPH + Succinate in the cytosol. Succinate-semialdehyde dehydrogenase (NADP) (EC 1.2.1.79), encoded by WP_045739656.1 or WP_045746055.1 or WP_083449388.1 or WP_083449541.1.
- 2-Oxoglutarate + Ornithine → L-Glutamate + L-Glutamate 5-semialdehyde in the cytosol. Ornithine transaminase (EC 2.6.1.13), encoded by WP_045745812.1.
- 2-Oxoglutarate + Putrescine → 4-Aminobutanal + L-Glutamate in the cytosol. Putrescine Transaminase (EC 2.6.1.82), no gene assigned.
- 4-Aminobutanal + H2O + NAD+ → 4-Aminobutanoate + 2 H+ + NADH in the cytosol. Aminobutyraldehyde dehydrogenase (EC 1.2.1.3), encoded by WP_045746503.1 or WP_045747897.1.
- S-Adenosyl-L-methionine + H+ → S-Adenosylmethioninamine + CO2 in the cytosol. Adenosylmethionine decarboxylase (EC 4.1.1.50), no gene assigned.
- S-Adenosylmethioninamine + Putrescine → 5-Methylthioadenosine + H+ + Spermidine in the cytosol. Spermidine synthase (EC 2.5.1.16), no gene assigned.
- 5-Methylthioadenosine + Phosphate → Adenine + 5-Methylthio-5-deoxy-D-ribose 1-phosphate in the cytosol. 5  methylthioadenosine phosphorylase (EC 2.4.2.28), encoded by WP_045743260.1.
- 5-Methylthio-5-deoxy-D-ribose 1-phosphate ⇌ 5-Methylthio-5-deoxy-D-ribulose 1-phosphate in the cytosol. 5-methylthioribose-1-phosphate isomerase (EC 5.3.1.23), encoded by WP_045747220.1.
- 5-Methylthio-5-deoxy-D-ribulose 1-phosphate → H2O + 2,3-diketo-5-methylthio-1-phosphopentane in the cytosol. 5-Methylthio-5-deoxy-D-ribulose 1-phosphate dehydratase (EC 4.2.1.109), no gene assigned.
- 3 H2O + 2 NAD+ + 2,3-diketo-5-methylthio-1-phosphopentane → Formate + 4 H+ + 2 NADH + Phosphate + 2-keto-4-methylthiobutyrate in the cytosol. 2,3-diketo-5-methylthio-1-phosphopentane degradation reaction, no gene assigned.
- ATP + Reduced glutathione + Spermidine → ADP + Glutathionylspermidine + H+ + Phosphate in the cytosol. Glutathionylspermidine synthetase (EC 6.3.1.8, 6.3.1.9), encoded by WP_045745823.1.
- Glutathionylspermidine + H2O → Reduced glutathione + Spermidine in the cytosol. Glutathionylspermidine amidase (EC 3.5.1.-, 3.5.1.78), encoded by WP_045745823.1.
- Agmatine + H2O → Putrescine + Urea in the cytosol. Agmatinase (EC 3.5.3.11), encoded by WP_045748116.1.
- 2 ATP + L-Glutamine + H2O + Bicarbonate → 2 ADP + Carbamoyl phosphate + L-Glutamate + 2 H+ + Phosphate in the cytosol. Carbamoyl-phosphate synthase (glutamine-hydrolysing) (EC 6.3.5.5), encoded by WP_045743189.1.

Genes: WP_045743984.1, WP_045747451.1, WP_083448871.1, WP_045746503.1, WP_045747897.1, WP_045743145.1, WP_045743146.1, WP_045747685.1, WP_045745761.1, WP_045743144.1, WP_045748116.1, WP_045743147.1, WP_045743138.1, WP_045743140.1, WP_045743189.1, WP_045745226.1, WP_045745225.1, WP_045745823.1, WP_045743260.1, WP_045747220.1, WP_045743143.1, WP_045739934.1, WP_045745812.1, WP_045743778.1, WP_045744145.1, WP_045748059.1, WP_045748158.1, WP_045740129.1, WP_083449388.1, WP_045739656.1, WP_045746055.1, WP_083449541.1, WP_052721031.1

Subsystem: Arginine and proline metabolism